Upstream protein: Lats2
Organism: Rattus norvegicus (translated from human by orthology)
Modification: phosphorylation
Evidence: text mining, prediction, high-throughput screens or automatic expansion of pathway diagrams; not curated as such by hand; the effect may be indirect

Proteins and sites reported downstream:
- NP+001100737: Thr999 [REACH; PMID 26898830]